Organism: Croceicoccus ponticola. Proteins placed by automatic annotation (unreviewed entries).

Sub-pathway: L-isoleucine from 2-oxobutanoate
Step 1 of 4: acetolactate synthase (EC 2.2.1.6). Genes: ilvN (EKN06_03305, A0A437H0S4), ilvB (EKN06_03300, A0A437H0X9)
  2 pyruvate + H(+) = (2S)-2-acetolactate + CO2 [RHEA:25249]
Step 2 of 4: ketol-acid reductoisomerase (NADP(+)) (EC 1.1.1.86); ketol-acid reductoisomerase [NAD(P)(+)] (EC 1.1.1.383). Genes: ilvC (EKN06_03310, A0A437H0S6)
  (2R)-2,3-dihydroxy-3-methylbutanoate + NADP(+) = (2S)-2-acetolactate + NADPH + H(+) [RHEA:22068]
  (2R,3R)-2,3-dihydroxy-3-methylpentanoate + NADP(+) = (S)-2-ethyl-2-hydroxy-3-oxobutanoate + NADPH + H(+) [RHEA:13493]
Step 3 of 4: dihydroxy-acid dehydratase (EC 4.2.1.9). Genes: ilvD (EKN06_04485, A0A437H1D5)
  (2R)-2,3-dihydroxy-3-methylbutanoate = 3-methyl-2-oxobutanoate + H2O [RHEA:24809]
  (2R,3R)-2,3-dihydroxy-3-methylpentanoate = (S)-3-methyl-2-oxopentanoate + H2O [RHEA:27694]
Step 4 of 4: branched-chain-amino-acid transaminase (EC 2.6.1.42). Genes: EKN06_13940 (A0A437GUX5)
  L-valine + 2-oxoglutarate = 3-methyl-2-oxobutanoate + L-glutamate [RHEA:24813]
  L-leucine + 2-oxoglutarate = 4-methyl-2-oxopentanoate + L-glutamate [RHEA:18321]
  L-isoleucine + 2-oxoglutarate = (S)-3-methyl-2-oxopentanoate + L-glutamate [RHEA:24801]

Pathway: L-isoleucine biosynthesis (amino-acid biosynthesis) in Croceicoccus ponticola.
